One subsystem of 16bestgem Fragilariopsis cylindrus, a genome-scale metabolic model of Fragilariopsis cylindrus: 7 reactions and 64 genes.

reaction | equation | compartment | EC | gene rule | PMID
enolase | 2-phospho-D-glycerate <=> phosphoenolpyruvate + H2O | cytosol | - | (FRACYDRAFT_261136 and FRACYDRAFT_184892 and FRACYDRAFT_168155) or (FRACYDRAFT_168155) or (FRACYDRAFT_261136) or (FRACYDRAFT_186201) | -
pyruvate kinase | H+ + phosphoenolpyruvate + ADP => pyruvate + ATP | cytosol | - | (FRACYDRAFT_206063 and FRACYDRAFT_274784) or (FRACYDRAFT_228971 and FRACYDRAFT_225883 and FRACYDRAFT_291567) or (FRACYDRAFT_229379) or (FRACYDRAFT_224993 and FRACYDRAFT_242838) or (FRACYDRAFT_268748 and FRACYDRAFT_182289) or (FRACYDRAFT_260072) or (FRACYDRAFT_224993 and FRACYDRAFT_242838 and FRACYDRAFT_260072) or (FRACYDRAFT_206063) or (FRACYDRAFT_274784) or (FRACYDRAFT_179801) | -
D-Glyceraldehyde-3-phosphate:NAD+ oxidoreductase(phosphorylating) | D-glyceraldehyde 3-phosphate + phosphate + NAD+ <=> H+ + 3-phospho-D-glyceroyl phosphate + NADH | cytosol | - | (FRACYDRAFT_275634) or (FRACYDRAFT_209715) or (FRACYDRAFT_270428 and FRACYDRAFT_173478 and FRACYDRAFT_222778) or (FRACYDRAFT_275635) or (FRACYDRAFT_269867) or (FRACYDRAFT_170132) or (FRACYDRAFT_191478) or (FRACYDRAFT_191478 and FRACYDRAFT_232011 and FRACYDRAFT_269372) or (FRACYDRAFT_275634 and FRACYDRAFT_275635) or (FRACYDRAFT_274452) | -
phosphoglycerate kinase precursor | 3-phospho-D-glycerate + ATP <=> 3-phospho-D-glyceroyl phosphate + ADP | cytosol | - | (FRACYDRAFT_209933 and FRACYDRAFT_208673) or (FRACYDRAFT_210020) or (FRACYDRAFT_180590) or (FRACYDRAFT_261662) or (FRACYDRAFT_151939) or (FRACYDRAFT_209502) or (FRACYDRAFT_212175) or (FRACYDRAFT_173652) | -
glucose-6-phosphate dehydrogenase | D-glucopyranose 6-phosphate + NADP+ => 6-phospho D-glucono-1,5-lactone + NADPH + H+ | cytosol | - | (FRACYDRAFT_275677) or (FRACYDRAFT_207660 and FRACYDRAFT_179718) or (FRACYDRAFT_224010) or (FRACYDRAFT_220076) or (FRACYDRAFT_207660) or (FRACYDRAFT_179718) | -
6-Phospho-D-glucono-1,5-lactone lactonohydrolase | 6-phospho D-glucono-1,5-lactone + H2O => H+ + D-gluconate 6-phosphate | cytosol | - | (FRACYDRAFT_261737) or (FRACYDRAFT_220076) or (FRACYDRAFT_258801) or (FRACYDRAFT_179718) or (FRACYDRAFT_259433) | -
phosphoglycerate mutase | 2-phospho-D-glycerate <=> 3-phospho-D-glycerate | cytosol | - | (FRACYDRAFT_238967) or (FRACYDRAFT_211179) or (FRACYDRAFT_239120) or (FRACYDRAFT_247569) or (FRACYDRAFT_182978) or (FRACYDRAFT_243531 and FRACYDRAFT_239726 and FRACYDRAFT_257319) or (FRACYDRAFT_240475 and FRACYDRAFT_269483) or (FRACYDRAFT_239726) or (FRACYDRAFT_185485) or (FRACYDRAFT_270917) or (FRACYDRAFT_252624) or (FRACYDRAFT_232604 and FRACYDRAFT_173652 and FRACYDRAFT_211467) or (FRACYDRAFT_269483) or (FRACYDRAFT_250143) or (FRACYDRAFT_244818) or (FRACYDRAFT_234747) or (FRACYDRAFT_141786) | -

Subsystem: Entner-Doudoroff pathway I